Neurospora crassa trp3 resequencing (Neucr_trp3_1)
==================================================

Carbohydrate-active enzymes of this genome, by CAZy family (JGI protein ids).
Taxonomy ID: 5141
Lineage: cellular organisms; Eukaryota; Opisthokonta; Fungi; Dikarya; Ascomycota; saccharomyceta; Pezizomycotina; leotiomyceta; sordariomyceta; Sordariomycetes; Sordariomycetidae; Sordariales; Sordariaceae; Neurospora
PMID: 25838471
Glycoside Hydrolases (GH) in 185 proteins; GlycosylTransferases (GT) in 88 proteins; Polysaccharide Lyases (PL) in 5 proteins; Carbohydrate Esterases (CE) in 22 proteins; Auxiliary Activitys (AA) in 49 proteins; Carbohydrate-Binding Modules (CBM) in 54 proteins

GH1
  4421
GH2
  1697
  9733
  1897
  9390
  1811
GH3
  7975
  8692
  2009
  6598
  121
  7211
  5165
  1217862
  5412
  8942
GH5
  3638
  1312
  10489
  9132
  1211894
GH6
  8490
  9211
GH7
  9502
  5300
  9548
  9241
GH7+CBM1
  6339
GH10
  9426
  4975
  8563
GH10+CBM1
  9615
GH11
  2438
GH11+CBM1
  8457
GH12
  5008
GH13
  1274115
  3759
  5536
  1285369
  10544
GH13+CBM20
  1026
GH13+GH133
  1971
GH13+GT5
  641
  10545
GH15
  1134
GH15+CBM20
  3470
GH16
  10658
  7784
  6080
  5
  8160
  5416
  41
  7017
  4133
  4338
  4536
  1417
  9367
GH16+CBM1
  8558
GH17
  1666
  1056
  9771
  3834
  5869
GH18
  6528
  10018
  5330
  1263
  234
  2273
  7827
  1222021
  10212
GH18+CBM1
  1199265
GH20
  1413
  1337192
GH25
  2015
GH26
  56
GH28
  10321
  6447
GH30
  10005
  6123
GH31
  9656
  7026
  765
  5332
  8198
GH32
  1309763
GH35
  1211980
  7083
  2085
GH36
  726
GH37
  8212
  1748
GH38
  1606
GH43
  550
  1855
  6354
  9381
GH43+CBM35
  1271793
GH43+CBM42
  1208904
GH43+CBM91
  5196
GH45+CBM1
  9486
GH47
  1177
  343
  1271394
  7479
  10486
  8632
  2513
  9718
GH51
  10357
GH53
  1713
GH54
  3704
GH55
  8847
  8831
  9501
  69
  4959
  5406
GH63
  7227
GH64
  7502
  1284341
GH67
  1661
GH71
  1656
  8915
GH71+CBM24
  9324
  8658
GH71+CBM24+CBM24+CBM24
  3553
  3792
GH72
  3050
  3108
  7579
  6440
GH72+CBM43
  6957
GH74+CBM1
  9391
GH75
  2390
GH76
  407
  1197499
  5939
  10506
  6497
  6590
  8252
  7340
  10541
GH78
  2636
GH79
  1757
  10597
GH81
  8622
GH92
  6421
  8778
GH93
  6597
  9741
GH94
  1284033
GH105
  9542
  844
GH114
  9468
GH115
  1221702
GH125
  1306710
  1479
  5667
GH128
  6758
  1206949
  3299
  6757
GH131
  4779
GH131+CBM1
  3715
GH132
  859
  5671
GH142+CBMnc
  8654
GH152
  2161
GH154
  8075
GHnc
  1269
  1210801
  682
GT1
  1217162
  135
  2914
  4589
  9629
  9139
  2607
  2041
GT2
  6176
  7181
  6692
  5443
  6174
  5862
  6661
  5006
  1214224
  1059
  1792
  8241
GT3
  7925
GT4
  9243
  3726
  9472
  3110
  9911
  2755
GT8
  4550
  7937
GT15
  7821
  10051
  9251
  1352275
  5560
GT20
  1338965
  1917
  9564
GT21
  7538
GT22
  4860
  6057
  4487
  136
GT24
  10351
GT31
  1211910
  10509
GT32
  6896
  6341
  5013
  2119
GT33
  6429
GT34
  3127
  1082
GT35
  6520
GT39
  3358
  537
  1049
GT41
  7742
GT48
  9773
GT50
  10170
GT55
  3904
GT57
  1392
  4458
GT58
  5571
GT59
  6352
GT62
  6252
  826
  8350
GT66
  905
GT69
  6036
  9434
GT71
  5335
GT76
  9386
GT90
  310
  1212721
  1217759
  9484
GT139
  9252
GTnc
  9466
  6
  6895
  6935
  1670
  1074176
  10533
  154
  1331802
PL1
  5930
PL3
  10593
PL4
  8917
PL20
  1335230
PL42
  1691
CE1
  5313
  3766
  6009
CE1+CBM1
  2008
CE3
  5618
  10613
CE4
  2300
  3789
  9885
CE5
  5207
  1284608
CE5+CBM1
  9444
CE8
  9375
CE9
  8691
CE12
  620
CE15
  9686
CE16
  5887
CEnc
  1232
  5975
AA1
  8910
  2760
  9713
  9494
  10044
  9659
  10521
  2210
  5495
  1216133
AA2
  1366
AA3
  5395
  8854
  8581
  9714
  605
AA5
  2532
AA6
  2347
AA7
  3780
AA8
  1289523
  8920
  3659
AA8+AA3
  9427
AA8+AA3+CBM1
  4504
AA9
  7469
  10356
  6196
  2935
  2297
  4962
  9377
  5518
AA9+CBM1
  1873
  5161
  2381
  10480
  6897
  589
AA11
  7814
  9419
  2989
  1888
AA12
  6843
  1218638
  9277
AA13+CBM20
  3619
CBM1
  3774
CBM1+CE16
  9940
CBM1+GH5
  1949
CBM1+GH6
  7009
CBM18
  5407
CBM18+CBM18+CBM18
  20
CBM18+CE4
  4161
CBM18+GH16
  1309198
CBM18+GH18
  6608
CBM21
  1212015
CBM32+AA5
  1551
CBM38+GH32
  8254
CBM48
  9082
  7414
CBM48+GH13
  3011
CBM50
  6527
  5747
CBM50+CBM50
  5538
CBM50+CBM50+CBM18+GH18
  1094600
CBM50+CBM50+CBM50
  122
  6526
CBM50+CBM50+CBM50+CBM50
  6606
CBM52
  3942
CBM87+CE18
  9467